Organism: Verticillium alfalfae VaMs.102. Proteins placed by automatic annotation (unreviewed entries).

Sub-pathway: sirohydrochlorin from precorrin-2
Step 1 of 1: precorrin-2 dehydrogenase (EC 1.3.1.76). Genes: VDBG_08550 (C9SUC9)
  precorrin-2 + NAD(+) = sirohydrochlorin + NADH + 2 H(+) [RHEA:15613]

Pathway: siroheme biosynthesis (porphyrin-containing compound metabolism) in Verticillium alfalfae VaMs.102.
